Organism: Clavibacter michiganensis subsp. michiganensis. Proteins placed by automatic annotation (unreviewed entries).

Sub-pathway: L-threonine from L-aspartate
Step 1 of 5: aspartate kinase (EC 2.7.2.4). Genes: ask (CMMCAS07_18845, A0A251XE40)
  L-aspartate + ATP = 4-phospho-L-aspartate + ADP [RHEA:23776]
Step 2 of 5: aspartate-semialdehyde dehydrogenase (EC 1.2.1.11). Genes: asd (CMMCAS07_18850, A0A251XE01)
  L-aspartate 4-semialdehyde + phosphate + NADP(+) = 4-phospho-L-aspartate + NADPH + H(+) [RHEA:24284]
Step 3 of 5: homoserine dehydrogenase (EC 1.1.1.3). Genes: hom (CMMCAS07_14815, A0A251XG96)
  L-homoserine + NAD(+) = L-aspartate 4-semialdehyde + NADH + H(+) [RHEA:15757]
  L-homoserine + NADP(+) = L-aspartate 4-semialdehyde + NADPH + H(+) [RHEA:15761]
Step 4 of 5: homoserine kinase (EC 2.7.1.39). Genes: thrB (CMMCAS07_14805, A0A225CS07)
  L-homoserine + ATP = O-phospho-L-homoserine + ADP + H(+) [RHEA:13985]
Step 5 of 5: threonine synthase (EC 4.2.3.1). Genes: thrC (CMMCAS07_14810, A0A1Y3FG74)
  O-phospho-L-homoserine + H2O = L-threonine + phosphate [RHEA:10840]

Pathway: L-threonine biosynthesis (amino-acid biosynthesis) in Clavibacter michiganensis subsp. michiganensis.
